Gut microbiome atlas model msp_0605: alpha-Linolenic acid metabolism
Organism: unclassified Oscillospiraceae (metagenomic species pangenome msp_0605)
6 reactions.
The model file names no subsystems; reactions are grouped by the subsystem or pathway that their identifiers have in BiGG, VMH, KEGG or MetaCyc, so a group may be only a fragment of its pathway.

1. rxn07679, EC 4.2.1.17, 4.2.1.74
   H2O + trans-2-Enoyl-OPC8-CoA → 3-Hydroxy-OPC8-CoA  (cytosol)

2. rxn07681, EC 2.3.1.16
   CoA + 3-Oxo-OPC8-CoA → Acetyl-CoA + OPC6-CoA  (cytosol)

3. rxn07683, EC 4.2.1.17, 4.2.1.74
   H2O + trans-2-Enoyl-OPC6-CoA → 3-Hydroxy-OPC6-CoA  (cytosol)

4. rxn07685, EC 2.3.1.16
   CoA + 3-Oxo-OPC6-CoA → Acetyl-CoA + OPC4-CoA  (cytosol)

5. rxn07687, EC 4.2.1.17, 4.2.1.74
   H2O + trans-2-Enoyl-OPC4-CoA → 3-Hydroxy-OPC4-CoA  (cytosol)

6. rxn07689, EC 2.3.1.16
   CoA + 3-Oxo-OPC4-CoA → Acetyl-CoA + (+)-7-Isojasmonic acid CoA  (cytosol)